A KEGG organism pathway
Organism: Haliotis rufescens (red abalone) (Eukaryotes > Animals > other Protostomes > Mollusks)
The steps and any description are KEGG's general ones. This genome's genes are matched to them by orthology.

[Reaction sequence 1]
Step 1: N-Acylsphingosine => Galactosylceramide. UDP-alpha-D-galactose + N-Acylsphingosine <=> UDP + Galactosylceramide (R01500, EC 2.4.1.47). Catalysed by ceramide galactosyltransferase: 124125061.
Step 2: Galactosylceramide => Sulfatide. 3'-Phosphoadenylyl sulfate + Galactosylceramide <=> Adenosine 3',5'-bisphosphate + Sulfatide (R04017, EC 2.8.2.11). Catalysed by galactosylceramide sulfotransferase: 124119044, 124128535, 124133883, 124136608, 124140954, 124144289, 124144290, 124144291, 124144909, 124146902, 124149641, 124149649, 124149886, 124149907, 124150332, 124150603.
Step 3: New starting compound: 1-Alkyl-2-acylglycerol => Galactosyl-1-alkyl-2-acylglycerol. 1-Alkyl-2-acylglycerol + UDP-alpha-D-galactose <=> Galactosyl-1-alkyl-2-acylglycerol + UDP (R10804, EC 2.4.1.47). Catalysed by ceramide galactosyltransferase: 124125061.
Step 4: Galactosyl-1-alkyl-2-acylglycerol => Seminolipid. 3'-Phosphoadenylyl sulfate + Galactosyl-1-alkyl-2-acylglycerol <=> Adenosine 3',5'-bisphosphate + Seminolipid (R10805, EC 2.8.2.11). Catalysed by galactosylceramide sulfotransferase: 124119044, 124128535, 124133883, 124136608, 124140954, 124144289, 124144290, 124144291, 124144909, 124146902, 124149641, 124149649, 124149886, 124149907, 124150332, 124150603.

[Further reactions]
* 1-(1-Alkenyl)-sn-glycero-3-phosphocholine => sn-Glycero-3-phosphocholine. 1-(1-Alkenyl)-sn-glycero-3-phosphocholine + H2O <=> Aldehyde + sn-Glycero-3-phosphocholine (R02745, EC 3.3.2.2). Catalysed by alkenylglycerophosphocholine hydrolase: 124111971.
* sn-Glycero-3-phosphoethanolamine => 1-(1-Alkenyl)-sn-glycero-3-phosphoethanolamine. 1-(1-Alkenyl)-sn-glycero-3-phosphoethanolamine + H2O <=> Aldehyde + sn-Glycero-3-phosphoethanolamine (R03415, EC 3.3.2.2). Catalysed by alkenylglycerophosphocholine hydrolase: 124111971.
* O-1-Alk-1-enyl-2-acyl-sn-glycero-3-phosphoethanolamine => 1-(1-Alkenyl)-sn-glycero-3-phosphoethanolamine. O-1-Alk-1-enyl-2-acyl-sn-glycero-3-phosphoethanolamine + H2O <=> 1-(1-Alkenyl)-sn-glycero-3-phosphoethanolamine + Carboxylate (R07379, EC 3.1.1.4). Catalysed by secretory phospholipase A2: 124114613, 124126741, 124132093, 124132941, 124133450, 124140274, 124153085; phospholipase B1, membrane-associated: 124134780; cytosolic phospholipase A2: 124116949, 124144832; calcium-independent phospholipase A2: 124144553; HRAS-like suppressor 3: 124119083, 124121295, 124142766, 124142773, 124142834, 124142856.
* 1-(1-Alkenyl)-sn-glycero-3-phosphoethanolamine => 1-(1-Alkenyl)-sn-glycero-3-phosphate. 1-(1-Alkenyl)-sn-glycero-3-phosphoethanolamine + H2O <=> 1-(1-Alkenyl)-sn-glycero-3-phosphate + Ethanolamine (R07388, EC 3.1.4.39). Catalysed by lysophospholipase D: 124141721, 124141722, 124141749.
* O-1-Alk-1-enyl-2-acyl-sn-glycero-3-phosphoethanolamine <=> 1-Alkenyl-2-acylglycerol. O-1-Alk-1-enyl-2-acyl-sn-glycero-3-phosphoethanolamine + CMP <=> 1-Alkenyl-2-acylglycerol + CDP-ethanolamine (R07384, EC 2.7.8.1). Catalysed by ethanolaminephosphotransferase: 124133213; choline/ethanolamine phosphotransferase: 124149786.
* O-1-Alk-1-enyl-2-acyl-sn-glycero-3-phosphoethanolamine => 2-Acyl-1-(1-alkenyl)-sn-glycero-3-phosphate. O-1-Alk-1-enyl-2-acyl-sn-glycero-3-phosphoethanolamine + H2O <=> 2-Acyl-1-(1-alkenyl)-sn-glycero-3-phosphate + Ethanolamine (R07385, EC 3.1.4.4). Catalysed by phospholipase D1/2: 124140313; phospholipase D3/4: 124145053, 124145061.
* 1-Alkyl-2-acetyl-sn-glycerol => 2-Acetyl-1-alkyl-sn-glycero-3-phosphocholine. CDP-choline + 1-Alkyl-2-acetyl-sn-glycerol <=> CMP + 2-Acetyl-1-alkyl-sn-glycero-3-phosphocholine (R04321, EC 2.7.8.2). Catalysed by choline/ethanolamine phosphotransferase: 124149786.
* 2-Acetyl-1-alkyl-sn-glycero-3-phosphocholine => 1-Organyl-2-lyso-sn-glycero-3-phosphocholine. 2-Acetyl-1-alkyl-sn-glycero-3-phosphocholine + H2O <=> 1-Organyl-2-lyso-sn-glycero-3-phosphocholine + Acetate (R04452, EC 3.1.1.47). Catalysed by platelet-activating factor acetylhydrolase: 124147682; platelet-activating factor acetylhydrolase IB subunit alpha: 124132070; platelet-activating factor acetylhydrolase IB subunit beta/gamma: 124125693.
* 1-Organyl-2-lyso-sn-glycero-3-phosphocholine => 2-Acetyl-1-alkyl-sn-glycero-3-phosphocholine. Acetyl-CoA + 1-Organyl-2-lyso-sn-glycero-3-phosphocholine <=> CoA + 2-Acetyl-1-alkyl-sn-glycero-3-phosphocholine (R03437, EC 2.3.1.67). Catalysed by lysophosphatidylcholine acyltransferase / lyso-PAF acetyltransferase: 124142595.
* 1-Organyl-2-lyso-sn-glycero-3-phosphocholine => 1-Radyl-2-acyl-sn-glycero-3-phosphocholine. Acyl-CoA + 1-Organyl-2-lyso-sn-glycero-3-phosphocholine <=> CoA + 1-Radyl-2-acyl-sn-glycero-3-phosphocholine (R03438, EC 2.3.1.23). Catalysed by lysophosphatidylcholine acyltransferase / lyso-PAF acetyltransferase: 124142595.
* 1-Radyl-2-acyl-sn-glycero-3-phosphocholine => 1-Organyl-2-lyso-sn-glycero-3-phosphocholine. 1-Radyl-2-acyl-sn-glycero-3-phosphocholine + H2O <=> 1-Organyl-2-lyso-sn-glycero-3-phosphocholine + Carboxylate (R07387, EC 3.1.1.4). Catalysed by secretory phospholipase A2: 124114613, 124126741, 124132093, 124132941, 124133450, 124140274, 124153085; phospholipase B1, membrane-associated: 124134780; cytosolic phospholipase A2: 124116949, 124144832; calcium-independent phospholipase A2: 124144553; HRAS-like suppressor 3: 124119083, 124121295, 124142766, 124142773, 124142834, 124142856.
* 2-Acyl-1-alkyl-sn-glycero-3-phosphate => 1-Alkyl-2-acylglycerol. 2-Acyl-1-alkyl-sn-glycero-3-phosphate + H2O <=> 1-Alkyl-2-acylglycerol + Orthophosphate (R04162, EC 3.1.3.4). Catalysed by phospholipid phosphatase: 124111996, 124114586, 124117756, 124117778, 124117781, 124118798, 124118801, 124135584.
* 1-Alkyl-2-acylglycerol => 1-Alkyl-2-acylglycerophosphoethanolamine. CDP-ethanolamine + 1-Alkyl-2-acylglycerol <=> CMP + 1-Alkyl-2-acylglycerophosphoethanolamine (R06364, EC 2.7.8.1). Catalysed by ethanolaminephosphotransferase: 124133213; choline/ethanolamine phosphotransferase: 124149786.
* 1-Alkyl-2-acylglycerophosphoethanolamine => O-1-Alk-1-enyl-2-acyl-sn-glycero-3-phosphoethanolamine. 1-Alkyl-2-acylglycerophosphoethanolamine + 2 Ferrocytochrome b5 + Oxygen + 2 H+ <=> O-1-Alk-1-enyl-2-acyl-sn-glycero-3-phosphoethanolamine + 2 Ferricytochrome b5 + 2 H2O (R04571, EC 1.14.19.77). Catalysed by plasmanylethanolamine desaturase: 124143429.
* 1-Alkyl-2-acylglycerol => 1-Radyl-2-acyl-sn-glycero-3-phosphocholine. 1-Alkyl-2-acylglycerol + CDP-choline <=> 1-Radyl-2-acyl-sn-glycero-3-phosphocholine + CMP (R07389, EC 2.7.8.2). Catalysed by choline/ethanolamine phosphotransferase: 124149786.
* Acylglycerone phosphate => O-Alkylglycerone phosphate. Acylglycerone phosphate + Long-chain alcohol <=> O-Alkylglycerone phosphate + Long-chain acid anion (R04311, EC 2.5.1.26). Catalysed by alkyldihydroxyacetonephosphate synthase: 124114430.

This pathway is Ether lipid metabolism - Haliotis rufescens (red abalone).
KEGG pathway hrf00565
Class: Metabolism > Lipid metabolism

[Modules complete in this genome]
* Sulfoglycolipids biosynthesis, ceramide/1-alkyl-2-acylglycerol => sulfatide/seminolipid (M00067)
